Thiamine diphosphate biosynthesis in Halostagnicola larsenii XH-48

Class: Cofactor biosynthesis. Proteins placed by automatic annotation (unreviewed entries).

Sub-pathway: 4-methyl-5-(2-phosphoethyl)-thiazole from 5-(2-hydroxyethyl)-4-methylthiazole
Step 1 of 1: hydroxyethylthiazole kinase (EC 2.7.1.50). Genes: thiM (HALLA_05320, W0JI43)
  5-(2-hydroxyethyl)-4-methylthiazole + ATP = 4-methyl-5-(2-phosphooxyethyl)-thiazole + ADP + H(+) [RHEA:24212]

Sub-pathway: thiamine phosphate from 4-amino-2-methyl-5-diphosphomethylpyrimidine and 4-methyl-5-(2-phosphoethyl)-thiazole
Step 1 of 1: thiamine phosphate synthase (EC 2.5.1.3). Genes: thiE (HALLA_05315, W0JMJ8)
  4-methyl-5-(2-phosphooxyethyl)-thiazole + 4-amino-2-methyl-5-(diphosphooxymethyl)pyrimidine + H(+) = thiamine phosphate + diphosphate [RHEA:22328]
  2-[(2R,5Z)-2-carboxy-4-methylthiazol-5(2H)-ylidene]ethyl phosphate + 4-amino-2-methyl-5-(diphosphooxymethyl)pyrimidine + 2 H(+) = thiamine phosphate + CO2 + diphosphate [RHEA:47844]
  2-(2-carboxy-4-methylthiazol-5-yl)ethyl phosphate + 4-amino-2-methyl-5-(diphosphooxymethyl)pyrimidine + 2 H(+) = thiamine phosphate + CO2 + diphosphate [RHEA:47848]

Sub-pathway: thiamine diphosphate from thiamine phosphate
Step 1 of 1: thiamine-phosphate kinase (EC 2.7.4.16). Genes: thiL (HALLA_17810, W0JNU2)
  thiamine phosphate + ATP = thiamine diphosphate + ADP [RHEA:15913]

Not placed at a step:
Member: tRNA uracil 4-sulfurtransferase (EC 2.8.1.4). Genes: thiI (HALLA_11150, W0JKT1)
  [ThiI sulfur-carrier protein]-S-sulfanyl-L-cysteine + a uridine in tRNA + 2 reduced [2Fe-2S]-[ferredoxin] + ATP + H(+) = [ThiI sulfur-carrier protein]-L-cysteine + a 4-thiouridine in tRNA + 2 oxidized [2Fe-2S]-[ferredoxin] + AMP + diphosphate [RHEA:24176]
  [ThiS sulfur-carrier protein]-C-terminal Gly-Gly-AMP + S-sulfanyl-L-cysteinyl-[cysteine desulfurase] + AH2 = [ThiS sulfur-carrier protein]-C-terminal-Gly-aminoethanethioate + L-cysteinyl-[cysteine desulfurase] + A + AMP + 2 H(+) [RHEA:43340]
Member: phosphomethylpyrimidine synthase (EC 4.1.99.17). Genes: thiC (HALLA_07920, W0JJN5)
  5-amino-1-(5-phospho-beta-D-ribosyl)imidazole + S-adenosyl-L-methionine = 4-amino-2-methyl-5-(phosphooxymethyl)pyrimidine + CO + 5'-deoxyadenosine + formate + L-methionine + 3 H(+) [RHEA:24840]
Member: sulfide-dependent adenosine diphosphate thiazole synthase (EC 2.4.2.59). Genes: thi4 (HALLA_10200, W0JPR0)
  hydrogen sulfide + glycine + NAD(+) = ADP-5-ethyl-4-methylthiazole-2-carboxylate + nicotinamide + 3 H2O + H(+) [RHEA:55704]
